One subsystem of EMBL GEMs Corynebacterium deserti GIMN1 010, a genome-scale metabolic model of Corynebacterium deserti GIMN1 010: 3 reactions and 3 genes.
The model file names no subsystems; reactions are grouped by the subsystem or pathway that their identifiers have in BiGG, VMH, KEGG or MetaCyc, so a group may be only a fragment of its pathway.

1. Adenylate kinase (Inorganic triphosphate), EC 2.7.4.3
   AMP + Inorganic triphosphate <-> ADP + Diphosphate  (cytosol)
   Genes: WP_053544170.1

2. CTP synthase  NH3, EC 6.3.4.2
   ATP + Ammonium + UTP -> ADP + CTP + 2 H+ + Phosphate  (cytosol)
   Genes: WP_053544816.1

3. 5-Methylcytosine aminohydrolase, EC 3.5.4.1
   H+ + H2O + 5-Methylcytosine <-> Ammonium + Thymine  (cytosol)
   Genes: WP_053543910.1

Genes: WP_053544170.1, WP_053544816.1, WP_053543910.1

Subsystem: Nucleotide Metabolism